Carbohydrate-active enzymes of one genome, by CAZy family (locus or protein name [GenBank protein]).
Glycoside Hydrolases (GH) in 11 proteins; GlycosylTransferases (GT) in 24 proteins; Carbohydrate Esterases (CE) in 1 proteins

GH1 (1): TEU_03570 [AIU69500.1]
GH13 (3): α-amylase (TeAmy; TEU_02420) [AIU69287.1]; TEU_01265 [AIU69076.1]; TEU_03500 [AIU69487.1]
GH35 (1): TEU_03605 [AIU69507.1]
GH39 (1): TEU_11465 [AIU70895.1]
GH57 (4): TEU_02805 [AIU69359.1]; TEU_03480 [AIU69483.1]; TEU_05640 [AIU69854.1]; TEU_03685 [AIU69521.1]
GH122 (1): TEU_01395 [AIU69097.1]
GT2 (9): TEU_03795 [AIU69539.1]; TEU_04495 [AIU69655.1]; TEU_10875 [AIU70794.1]; TEU_00900 [AIU69010.1]; TEU_03750 [AIU69532.1]; TEU_02825 [AIU69363.1]; TEU_03785 [AIU69537.1]; TEU_07730 [AIU70230.1]; TEU_03845 [AIU69544.1]
GT4 (10): TEU_03790 [AIU69538.1]; TEU_07170 [AIU70127.1]; TEU_00430 [AIU68923.1]; TEU_03525 [AIU69492.1]; TEU_03835 [AIU69542.1]; TEU_03840 [AIU69543.1]; TEU_03850 [AIU69545.1]; TEU_08685 [AIU70399.1]; TEU_03755 [AIU69533.1]; TEU_03780 [AIU69536.1]
GT5 (1): TEU_03535 [AIU69494.1]
GT35 (1): TEU_05825 [AIU69882.1]
GT66 (2): TEU_03805 [AIU69540.1]; TEU_10605 (fragment) [AIU70749.1]
GTnc (1): TEU_10585 [AIU70745.1]
CE14 (1): TEU_03555 [AIU69497.1]

This is Thermococcus eurythermalis A501.